Spermidine biosynthesis in Rhodomicrobium udaipurense

Class: Amine and polyamine biosynthesis. Proteins placed by automatic annotation (unreviewed entries).

Sub-pathway: spermidine from putrescine
Step 1 of 1: spermidine synthase (EC 2.5.1.16). Genes: speE (JDN41_11630, A0A8I1KKK8)
  S-adenosyl 3-(methylsulfanyl)propylamine + putrescine = S-methyl-5'-thioadenosine + spermidine + H(+) [RHEA:12721]
